Pathway: Lysine degradation - Thermobifida halotolerans
KEGG pathway thao00310
Organism: Thermobifida halotolerans (Prokaryotes > Bacteria > Actinomycetota > Thermobifida)
The steps and any description are KEGG's general ones. This genome's genes are matched to them by orthology.
Class: Metabolism > Amino acid metabolism

[Reactions]
* 5-Aminopentanoate <=> 5-Oxopentanoate. 5-Aminopentanoate + 2-Oxoglutarate <=> 5-Oxopentanoate + L-Glutamate (R02274, EC 2.6.1.48). Catalysed by 4-aminobutyrate aminotransferase / (S)-3-amino-2-methylpropionate transaminase / 5-aminovalerate transaminase: gabT (NI17_000405).
* 5-Oxopentanoate <=> Glutarate. 5-Oxopentanoate + NAD+ + H2O <=> Glutarate + NADH + H+ (R02401, EC 1.2.1.20). Catalysed by succinate-semialdehyde dehydrogenase / glutarate-semialdehyde dehydrogenase: NI17_019045, NI17_007085, NI17_015890.
* (S)-2-Hydroxyglutarate => 2-Oxoglutarate. (S)-2-Hydroxyglutarate + Quinone <=> 2-Oxoglutarate + Hydroquinone (R12217, EC 1.1.5.13). Catalysed by (S)-2-hydroxyglutarate dehydrogenase: lhgO (NI17_007155).
* Glutaryl-CoA => Crotonoyl-CoA. Glutaryl-CoA + Electron-transferring flavoprotein <=> Crotonoyl-CoA + Reduced electron-transferring flavoprotein + CO2 (R02488, EC 1.3.8.6). Catalysed by glutaryl-CoA dehydrogenase: NI17_002740.
* Crotonoyl-CoA => (S)-3-Hydroxybutanoyl-CoA. (S)-3-Hydroxybutanoyl-CoA <=> Crotonoyl-CoA + H2O (R03026, EC 4.2.1.17). Catalysed by enoyl-CoA hydratase: NI17_020770, NI17_023800.
* Acetoacetyl-CoA => Acetyl-CoA. 2 Acetyl-CoA <=> CoA + Acetoacetyl-CoA (R00238, EC 2.3.1.9). Catalysed by acetyl-CoA C-acetyltransferase: NI17_021670, NI17_022890, NI17_008765, NI17_014825.
* Enzyme N6-(dihydrolipoyl)lysine => Enzyme N6-(lipoyl)lysine. Enzyme N6-(dihydrolipoyl)lysine + NAD+ <=> Enzyme N6-(lipoyl)lysine + NADH + H+ (R07618, EC 1.8.1.4). Catalysed by dihydrolipoyl dehydrogenase: lpdA (NI17_002360).
* 4-Trimethylammoniobutanal => 4-Trimethylammoniobutanoate. 4-Trimethylammoniobutanal + NAD+ + H2O <=> 4-Trimethylammoniobutanoate + NADH + H+ (R03283, EC 1.2.1.3). Catalysed by aldehyde dehydrogenase (NAD+): NI17_005640, NI17_006810, NI17_010965.
